Lysine biosynthesis - Lactobacillus helsingborgensis
KEGG pathway lhs00300
Organism: Lactobacillus helsingborgensis (Prokaryotes > Bacteria > Bacilli > Lactobacillus)
Derived from the reference map by orthology, which does not show that the pathway is active here.
Class: Metabolism > Amino acid metabolism

[Lysine biosynthesis, acetyl-DAP pathway, aspartate => lysine (module M00525, complete in this genome)]
Step 1: L-Aspartate => 4-Phospho-L-aspartate. ATP + L-Aspartate <=> ADP + 4-Phospho-L-aspartate (R00480, EC 2.7.2.4). Catalysed by aspartate kinase: DLD54_08405.
Step 2: 4-Phospho-L-aspartate => L-Aspartate 4-semialdehyde. L-Aspartate 4-semialdehyde + Orthophosphate + NADP+ <=> 4-Phospho-L-aspartate + NADPH + H+ (R02291, EC 1.2.1.11). Catalysed by aspartate-semialdehyde dehydrogenase: DLD54_08370.
Step 3: L-Aspartate 4-semialdehyde => (2S,4S)-4-Hydroxy-2,3,4,5-tetrahydrodipicolinate. L-Aspartate 4-semialdehyde + Pyruvate <=> (2S,4S)-4-Hydroxy-2,3,4,5-tetrahydrodipicolinate + H2O (R10147, EC 4.3.3.7). Catalysed by 4-hydroxy-tetrahydrodipicolinate synthase: dapA (DLD54_00285), DLD54_08385.
Step 4: (2S,4S)-4-Hydroxy-2,3,4,5-tetrahydrodipicolinate => 2,3,4,5-Tetrahydrodipicolinate. 2,3,4,5-Tetrahydrodipicolinate + NAD+ + H2O <=> (2S,4S)-4-Hydroxy-2,3,4,5-tetrahydrodipicolinate + NADH + H+ (R04198, EC 1.17.1.8). Catalysed by 4-hydroxy-tetrahydrodipicolinate reductase: DLD54_08380. Alternatively: 2,3,4,5-Tetrahydrodipicolinate + NADP+ + H2O <=> (2S,4S)-4-Hydroxy-2,3,4,5-tetrahydrodipicolinate + NADPH + H+ (R04199, EC 1.17.1.8). Catalysed by 4-hydroxy-tetrahydrodipicolinate reductase: DLD54_08380.
Step 5: 2,3,4,5-Tetrahydrodipicolinate => N-Acetyl-L-2-amino-6-oxopimelate. 2,3,4,5-Tetrahydrodipicolinate + Acetyl-CoA + H2O <=> N-Acetyl-L-2-amino-6-oxopimelate + CoA (R04364, EC 2.3.1.89). Catalysed by tetrahydrodipicolinate N-acetyltransferase: dapD (DLD54_08395).
Step 6: N-Acetyl-L-2-amino-6-oxopimelate => N6-Acetyl-LL-2,6-diaminoheptanedioate. N6-Acetyl-LL-2,6-diaminoheptanedioate + 2-Oxoglutarate <=> N-Acetyl-L-2-amino-6-oxopimelate + L-Glutamate (R04467, EC 2.6.1.-). Catalysed by aminotransferase: DLD54_02105, DLD54_04695, DLD54_08375.
Step 7: N6-Acetyl-LL-2,6-diaminoheptanedioate <=> LL-2,6-Diaminoheptanedioate. N6-Acetyl-LL-2,6-diaminoheptanedioate + H2O <=> Acetate + LL-2,6-Diaminoheptanedioate (R02733, EC 3.5.1.47). Catalysed by N-acetyldiaminopimelate deacetylase: DLD54_08390.
Step 8: LL-2,6-Diaminoheptanedioate <=> meso-2,6-Diaminoheptanedioate (R02735, EC 5.1.1.7). Catalysed by diaminopimelate epimerase: DLD54_08410.
Step 9: meso-2,6-Diaminoheptanedioate => L-Lysine. meso-2,6-Diaminoheptanedioate <=> L-Lysine + CO2 (R00451, EC 4.1.1.20). Catalysed by diaminopimelate decarboxylase: lysA (DLD54_08400).

[Further reactions]
* N-Succinyl-LL-2,6-diaminoheptanedioate => LL-2,6-Diaminoheptanedioate. N-Succinyl-LL-2,6-diaminoheptanedioate + H2O <=> Succinate + LL-2,6-Diaminoheptanedioate (R02734, EC 3.5.1.18). Catalysed by succinyl-diaminopimelate desuccinylase: DLD54_07460.
* meso-2,6-Diaminoheptanedioate => UDP-N-acetylmuramoyl-L-alanyl-gamma-D-glutamyl-meso-2,6-diaminopimelate. ATP + UDP-N-acetylmuramoyl-L-alanyl-D-glutamate + meso-2,6-Diaminoheptanedioate <=> ADP + Orthophosphate + UDP-N-acetylmuramoyl-L-alanyl-gamma-D-glutamyl-meso-2,6-diaminopimelate (R02788, EC 6.3.2.13). Catalysed by UDP-N-acetylmuramoyl-L-alanyl-D-glutamate--2,6-diaminopimelate ligase: DLD54_01470.
* UDP-N-acetylmuramoyl-L-alanyl-gamma-D-glutamyl-meso-2,6-diaminopimelate => UDP-N-acetylmuramoyl-L-alanyl-D-glutamyl-6-carboxy-L-lysyl-D-alanyl-D-alanine. ATP + UDP-N-acetylmuramoyl-L-alanyl-gamma-D-glutamyl-meso-2,6-diaminopimelate + D-Alanyl-D-alanine <=> ADP + Orthophosphate + UDP-N-acetylmuramoyl-L-alanyl-D-glutamyl-6-carboxy-L-lysyl-D-alanyl-D-alanine (R04617, EC 6.3.2.10). Catalysed by UDP-N-acetylmuramoyl-tripeptide--D-alanyl-D-alanine ligase: DLD54_06895.

[Modules complete in this genome]
* Lysine biosynthesis, acetyl-DAP pathway, aspartate => lysine (M00525)
